Pathway: Glutathione metabolism - Sinorhizobium terangae
KEGG pathway steg00480
Organism: Sinorhizobium terangae (Prokaryotes > Bacteria > Alphaproteobacteria > Sinorhizobium)
Projected from a reference pathway through KEGG orthologs, so not all of it need apply to this organism.
Class: Metabolism > Metabolism of other amino acids

## Glutathione biosynthesis, glutamate => glutathione (module M00118, complete in this genome)
Step 1: L-Glutamate => gamma-L-Glutamyl-L-cysteine. ATP + L-Glutamate + L-Cysteine <=> ADP + Orthophosphate + gamma-L-Glutamyl-L-cysteine (R00894, EC 6.3.2.2). Catalysed by glutamate---cysteine ligase: QA637_01870.
Step 2: gamma-L-Glutamyl-L-cysteine => Glutathione. ATP + gamma-L-Glutamyl-L-cysteine + Glycine <=> ADP + Orthophosphate + Glutathione (R00497, EC 6.3.2.3). Catalysed by glutathione synthase: gshB (QA637_13010), QA637_23395.

## Further reactions
- 5-Oxoproline => L-Glutamate. ATP + 5-Oxoproline + 2 H2O <=> ADP + Orthophosphate + L-Glutamate (R00251, EC 3.5.2.9). Catalysed by 5-oxoprolinase (ATP-hydrolysing): QA637_19355.
- NADPH + Glutathione disulfide => NADP+ + Glutathione. 2 Glutathione + NADP+ <=> Glutathione disulfide + NADPH + H+ (R00115, EC 1.8.1.7). Catalysed by glutathione reductase (NADPH): gor (QA637_07855).
- Glutathione => Cys-Gly + L-Glutamate. Glutathione + H2O <=> Cys-Gly + L-Glutamate (R00494, EC 3.4.19.13). Catalysed by gamma-glutamyltranspeptidase / glutathione hydrolase: ggt (QA637_02825), ggt (QA637_27565).
- Cys-Gly => Glycine + L-Cysteine. Cys-Gly + H2O <=> L-Cysteine + Glycine (R00899, EC 3.4.11.1, 3.4.11.2). Catalysed by leucyl aminopeptidase: QA637_03905, QA637_17465; aminopeptidase N: pepN (QA637_03335).
- Glutathione + L-Amino acid => (5-L-Glutamyl)-L-amino acid + Cys-Gly. Glutathione + L-Amino acid <=> Cys-Gly + (5-L-Glutamyl)-L-amino acid (R01262, EC 2.3.2.2). Catalysed by gamma-glutamyltranspeptidase / glutathione hydrolase: ggt.
- RX + Glutathione => R-S-Glutathione. RX + Glutathione <=> Halide + R-S-Glutathione (R03522, EC 2.5.1.18). Catalysed by glutathione S-transferase: QA637_02935, QA637_02955, QA637_09425, QA637_09685, QA637_09755, QA637_10135, QA637_10175, QA637_10665, QA637_16330, QA637_18355, QA637_18460, QA637_19365, QA637_26745, QA637_27275.
- R-S-Glutathione => R-S-Cysteinylglycine + L-Glutamate. R-S-Glutathione + H2O <=> R-S-Cysteinylglycine + L-Glutamate (R03916, EC 2.3.2.2). Catalysed by gamma-glutamyltranspeptidase / glutathione hydrolase: ggt.
- R-S-Cysteinylglycine => S-Substituted L-cysteine + Glycine. R-S-Cysteinylglycine + H2O <=> S-Substituted L-cysteine + Glycine (R04951, EC 3.4.11.1, 3.4.11.2). Catalysed by leucyl aminopeptidase: QA637_03905, QA637_17465; aminopeptidase N: pepN.
- Glutathione <=> Cys-Gly + 5-Oxoproline (R11861, EC 4.3.2.7). Catalysed by glutathione-specific gamma-glutamylcyclotransferase: QA637_13495, QA637_18565.
- Glutathione => Glutathione disulfide. 2 Glutathione + ROOH <=> Glutathione disulfide + H2O + ROH (R12578, EC 1.11.1.27). Catalysed by glutaredoxin/glutathione-dependent peroxiredoxin: QA637_02665.
- NADP+ => NADPH. Isocitrate + NADP+ <=> 2-Oxoglutarate + CO2 + NADPH + H+ (R00267, EC 1.1.1.42). Catalysed by isocitrate dehydrogenase: QA637_07555.
- NADP+ => NADPH. 6-Phospho-D-gluconate + NADP+ <=> D-Ribulose 5-phosphate + CO2 + NADPH + H+ (R01528, EC 1.1.1.44). Catalysed by 6-phosphogluconate dehydrogenase: gndA (QA637_08240).
- NADP+ => NADPH. beta-D-Glucose 6-phosphate + NADP+ <=> D-Glucono-1,5-lactone 6-phosphate + NADPH + H+ (R02736, EC 1.1.1.363, 1.1.1.49). Catalysed by glucose-6-phosphate 1-dehydrogenase: zwf (QA637_01565).
- L-Ornithine => Putrescine. L-Ornithine <=> Putrescine + CO2 (R00670, EC 4.1.1.17). Catalysed by ornithine decarboxylase: odc2 (QA637_14575).

## Modules complete in this genome
- Glutathione biosynthesis, glutamate => glutathione (M00118)
